UDP-alpha-D-glucuronate biosynthesis in Clavibacter zhangzhiyongii

Class: Nucleotide-sugar biosynthesis. Proteins placed by automatic annotation (unreviewed entries).

Sub-pathway: UDP-alpha-D-glucuronate from UDP-alpha-D-glucose
Step 1 of 1: UDP-glucose 6-dehydrogenase (EC 1.1.1.22). Genes: H9X71_06800 (A0A7L7Z5E1)
  UDP-alpha-D-glucose + 2 NAD(+) + H2O = UDP-alpha-D-glucuronate + 2 NADH + 3 H(+) [RHEA:23596]
